Path2Models BMID000000140798: Selenocompound metabolism
Organism: Rickettsia rickettsii (strain Sheila Smith)
3 reactions and 3 genes.
The model assigns no subsystems; reactions are grouped by the KEGG pathway of their KEGG reaction, so a group may be only a fragment of its pathway. Arrows are two-way because the pipeline did not curate directions.

reaction | equation | compartment | EC | gene rule | PMID
Hydrogen selenide:NADP+ oxidoreductase | 2 H(+) + 3 H2O + 3 NADP(+) + hydrogen selenide ⇌ 5 H(+) + selenous acid + 3 NADPH | intracellular | 1.8.1.2, 1.8.1.9 | trxB or A1G_RS03260 | -
Selenomethionine:tRNAMet ligase (AMP-forming) | diphosphate(3-) + AMP + Sem-tRNA(Met) ⇌ L-selenomethionine + ATP + tRNA(Met) | intracellular | 6.1.1.10 | metG | -
methaneselenol:NADP+ oxidoreductase | 2 H2O + 2 NADP(+) + methylselenol ⇌ 2 H(+) + Methylselenic acid + 2 NADPH | intracellular | 1.8.1.9 | trxB or A1G_RS03260 | -